Pathway: Hippo signaling pathway - fly - Anopheles moucheti
KEGG pathway amou04391
Organism: Anopheles moucheti (Eukaryotes > Animals > Insects > Diptera)
Projected from a reference pathway through KEGG orthologs, so not all of it need apply to this organism.
Only part of this genome's gene assignments is listed here.
Class: Environmental Information Processing > Signal transduction

Interactions and regulation (reference wiring, genes placed by orthology)
- Key: -> activation, -| inhibition, => induced expression, =| repressed expression, --- binding, -+- dissociation, ..> indirect effect, -/- lost interaction, ... state change.
- fj -| ds
- ds --- ft
- ft -| 128301327 [DACHS] (indirect effect)
- ft -> ex
- 128301327 [DACHS] -| wts
- wts -| yki (phosphorylation)
- ex --- Mer
- ex -> hpo
- Mer --- kibra
- Mer -> sav
- kibra -> sav
- hpo -> wts; mats (phosphorylation)
- dco -> ft (phosphorylation)
- lft -> ft
- l(2)gl -| aPKC
- aPKC -> Rassf (indirect effect)
- Rassf -| hpo
- wgn -> bsk/128305473 [JNK] (indirect effect)
- bsk/128305473 [JNK] -| wts (indirect effect)
- 128298423 [ACTB_G1] group (128298423 [ACTB_G1], 128298622 [ACTB_G1], 128298819 [ACTB_G1], 128298900 [ACTB_G1], 128299011 [ACTB_G1], 128299032 [ACTB_G1], 128299179 [ACTB_G1], 128300474 [ACTB_G1], 128304573 [ACTB_G1], 128307303 [ACTB_G1]) -| wts (indirect effect)
- Gug --- ft
- app -> 128301327 [DACHS] (indirect effect)
- fj -> ft
- the complex of yki + scalloped => dia; 128301803 [CCNE]; ex; kibra; fj; crb; dally; wg; vn; 128309708 [KRN]
- crb --- crb
- crb -> ex
- jub -| sav; wts
- l(2)gl -| yki (indirect effect)

Genes
- dally (128305966): dally [K02306]
- wg (128305293): wingless-type MMTV integration site family, member 1 [K03209]
- Pp2A-29B (128301039): serine/threonine-protein phosphatase PP2A 65 kDa regulatory subunit isoform X1 [K03456]
- baz (128306451): partitioning defective protein 3 [K04237]
- tws (128298685): serine/threonine-protein phosphatase 2A 55 kDa regulatory subunit B alpha isoform [K04354]
- mts (128305546): serine/threonine-protein phosphatase PP2A [K04382; EC 3.1.3.16]
- hpo (128301593): serine/threonine kinase 3 [K04412]
- bsk (128303300): stress-activated protein kinase JNK isoform X1 [K04440; EC 2.7.11.24]
- 128305473: stress-activated protein kinase JNK-like [K04440; EC 2.7.11.24]
- Mad (128305755): mothers against decapentaplegic homolog 1 [K04676]
- Gug (128304787): arginine-glutamic acid dipeptide repeats protein [K05628]
- 128298423: actin-1 [K05692]
- 128298622: actin, muscle-type A2-like [K05692]
- 128298819: actin, muscle-type A2-like [K05692]
- 128298900: actin-87E [K05692]
- 128299011: actin-1-like [K05692]
- 128299032: actin-3, muscle-specific-like [K05692]
- 128299179: actin, indirect flight muscle-like [K05692]
- 128300474: uncharacterized protein LOC128300474 [K05692]
- 128304573: actin, muscle [K05692]
- 128307303: actin-5C [K05692]
- aPKC (128296740): atypical protein kinase C isoform X1 [K06069; EC 2.7.11.13]
- sdt (128299848): MAGUK p55 subfamily member 5 [K06091]
- par-6 (128310606): partitioning defective protein 6 [K06093]
- l(2)gl (128310086): lethal(2) giant larvae protein [K06094]
- 128301803: G1/S-specific cyclin-E1 [K06626]
- 14-3-3epsilon (128299624): 14-3-3 protein epsilon isoform X1 [K06630]
- mats (128310019): MOB kinase activator 1 [K06685]
- wts (128309527): serine/threonine-protein kinase Warts [K08791; EC 2.7.11.1]
- dco (128305227): casein kinase I [K08960; EC 2.7.11.1]
- scalloped (128307317): transcriptional enhancer factor [K09448]
- Rassf (128307026): Ras association domain-containing protein 2/4 [K09851]
- dlg1 (128307322): disks large protein 1 [K12076]
- scrib (128307129): protein scribble [K16175]
- 14-3-3zeta (128304014): 14-3-3 protein zeta isoform X1 [K16197]
- ds (128300603): protocadherin-16/23 [K16507]
- ft (128304750): protocadherin Fat 4 [K16669]
- hth (128309459): homeobox protein homothorax [K16672]
- lft (128304221): LIX1-like protein [K16673]
- fj (128304479): four-jointed box protein 1 [K16674]
- app (128305361): uncharacterized protein LOC128305361 isoform X1 [K16675; EC 2.3.1.225]
- 128300950: lipoma-prefererred partner [K16676]
- 128301327: dachs [K16677]
- wgn (128306671): wengen [K16679]
- crb (128297777): protein crumbs [K16681]
- jub (128309427): LIM domain-containing protein jub [K16682]
- ex (128303307): protein expanded [K16683]
- Mer (128300488): merlin [K16684]
- kibra (128306831): protein KIBRA [K16685]
- sav (128310723): scaffold protein salvador [K16686]
- yki (128305427): transcriptional coactivator YAP1 [K16687]
- dia (128300229): diaphanous [K16688]
- vn (128303235): protein vein [K16690]
- 128309708: keren [K16691]
- Dlg5 (128303610): discs large protein 5 [K24050]
